Pantothenate/CoA biosynthesis in Pseudothauera hydrothermalis GD-2

Genome GCF_003345255.1 (Betaproteobacteria); 6 of 13 orthologous groups present.

- PanB, Ketopantoate hydroxymethyltransferase (COG0413; EC 2.1.2.11): DIE29_RS08595 (WP_102041490.1, 271 aa)
- PanE, Ketopantoate reductase (COG1893; EC 1.1.1.169): DIE29_RS07490 (WP_114649592.1, 311 aa)
- PanC, Pantothenate synthetase (pantoate--beta-alanine ligase, AMP-forming) (COG0414; EC 6.3.2.1): DIE29_RS08600 (WP_102041489.1, 276 aa)
- CoaBC, Phosphopantothenoylcysteine synthetase (COG0452; EC 4.1.1.36;EC 6.3.2.5): DIE29_RS04045 (WP_114649286.1, 400 aa)
- CoaD, Phosphopantetheine adenylyltransferase (COG0669; EC 2.7.7.3): DIE29_RS03300 (WP_114649217.1, 162 aa)
- CoaE, Dephospho-CoA kinase (COG0237; EC 2.7.1.24): DIE29_RS02875 (WP_102040922.1, 204 aa)
Not found in this genome: PanD (COG0853), GadA (COG0076), aPPS (COG1701), CoaA (COG1072), PanK (COG5146), PoK (COG1829), CAB4 (COG1019)
